# Monobactam biosynthesis - Bradyrhizobium elkanii
KEGG pathway bel00261
Organism: Bradyrhizobium elkanii (Prokaryotes > Bacteria > Alphaproteobacteria > Bradyrhizobium)
Genes are placed on KEGG's reference pathway by orthology. The organism may not use every step.
Class: Metabolism > Biosynthesis of other secondary metabolites

Reactions:
  L-Aspartate => 4-Phospho-L-aspartate. ATP + L-Aspartate <=> ADP + 4-Phospho-L-aspartate (R00480, EC 2.7.2.4). Catalysed by aspartate kinase: lysC (BE61_11470), BE61_44710.
  Sulfate => Adenylyl sulfate. ATP + Sulfate <=> Diphosphate + Adenylyl sulfate (R00529, EC 2.7.7.4). Catalysed by bifunctional enzyme CysN/CysC: nodQ (BE61_89190); sulfate adenylyltransferase subunit 2: cysD (BE61_76750), cysD (BE61_89180).
  Pyruvate + L-Aspartate 4-semialdehyde => (2S,4S)-4-Hydroxy-2,3,4,5-tetrahydrodipicolinate. L-Aspartate 4-semialdehyde + Pyruvate <=> (2S,4S)-4-Hydroxy-2,3,4,5-tetrahydrodipicolinate + H2O (R10147, EC 4.3.3.7). Catalysed by 4-hydroxy-tetrahydrodipicolinate synthase: BE61_32230, dapA (BE61_34350), dapA (BE61_47810), dapA (BE61_50430), dapA (BE61_59070), BE61_82470.
  (2S,4S)-4-Hydroxy-2,3,4,5-tetrahydrodipicolinate => 2,3,4,5-Tetrahydrodipicolinate. 2,3,4,5-Tetrahydrodipicolinate + NAD+ + H2O <=> (2S,4S)-4-Hydroxy-2,3,4,5-tetrahydrodipicolinate + NADH + H+ (R04198, EC 1.17.1.8). Catalysed by 4-hydroxy-tetrahydrodipicolinate reductase: dapB (BE61_08300).
  (2S,4S)-4-Hydroxy-2,3,4,5-tetrahydrodipicolinate => 2,3,4,5-Tetrahydrodipicolinate. 2,3,4,5-Tetrahydrodipicolinate + NADP+ + H2O <=> (2S,4S)-4-Hydroxy-2,3,4,5-tetrahydrodipicolinate + NADPH + H+ (R04199, EC 1.17.1.8). Catalysed by 4-hydroxy-tetrahydrodipicolinate reductase: dapB.

Other genes on the map:
  asd (BE61_06130): aspartate-semialdehyde dehydrogenase [K00133; EC 1.2.1.11]
  asd (BE61_57950): aspartate-semialdehyde dehydrogenase [K00133; EC 1.2.1.11]
